L-alanine degradation via dehydrogenase pathway in Vagococcus vulneris

Class: Amino-acid degradation. Proteins placed by automatic annotation (unreviewed entries).

Sub-pathway: NH(3) and pyruvate from L-alanine
Step 1 of 1: alanine dehydrogenase (EC 1.4.1.1). Genes: CBF37_04190 (A0A429ZZU9)
  L-alanine + NAD(+) + H2O = pyruvate + NH4(+) + NADH + H(+) [RHEA:18405]
